Organism: Physcomitrium patens
Source: MapMan bin assignment (MapMan store resource 542)

Genes assigned to this bin (3):
- pp3c16_5890v3.1
- pp3c26_11100v3.1
- pp3c6_26210v3.1

MapMan bin: RNA processing > organelle machinery > RNA homeostasis > plastidial mRNA stabilisation > stability factor (PPR287)
Identifier: 16.6.3.3.8
Parent bin: RNA processing > organelle machinery > RNA homeostasis > plastidial mRNA stabilisation
